Isoleucine biosynthesis from threonine

Organism: Galdieria sulphuraria
Source: Plant Reactome R-GSU-1119460; GO: L-isoleucine biosynthetic process (GO:1901705)

Inferred computationally, by protein orthology, from the curated rice pathway; names of forms and residue numbers follow that pathway's proteins.

Parent pathway: Amino acid biosynthesis

Steps in order:

Step 1. threonine ammonia-lyase
Equation: L-Thr → 2OBUTA + NH3
Takes place in: cytosol
Catalyst: Gasu_26990, threonine deaminase activity (EC 4.3.1.19)
Where:
  L-Thr = L-threonine zwitterion
  2OBUTA = 2-oxobutanoate
Followed by: step 2

Step 2. acetolactate synthase
Equation: 2OBUTA + PYR → 2-aceto-2-hydroxy-butyrate + CO2
Takes place in: cytosol
Catalyst: Gasu_05610, acetolactate synthase activity (EC 2.2.1.6)
Where:
  PYR = pyruvate
  2-aceto-2-hydroxy-butyrate = (S)-2-acetyl-2-hydroxybutanoic acid
Followed by: step 3

Step 3. ketol-acid reductoisomerase
Equation: 2-aceto-2-hydroxy-butyrate + NADPH + H+ → 2,3-dihydroxy-3-methylvalerate + NADP+
Takes place in: cytosol
Catalyst: Gasu_39250, ketol-acid reductoisomerase activity (EC 1.1.1.86)
Where:
  2,3-dihydroxy-3-methylvalerate = (2R,3R)-2,3-dihydroxy-3-methylpentanoic acid
Followed by: step 4

Step 4. dihydroxy-acid dehydratase
Equation: 2,3-dihydroxy-3-methylvalerate → 2-keto-3-methyl-valerate + H2O
Takes place in: cytosol
Catalyst: Gasu_53750, dihydroxy-acid dehydratase activity (EC 4.2.1.9)
Where:
  2-keto-3-methyl-valerate = (S)-3-methyl-2-oxovaleric acid
Followed by: step 5

Step 5. branched-chain amino acid aminotransferase
Equation: 2-keto-3-methyl-valerate + L-Glu → L-Ile + 2OG
Takes place in: cytosol
Catalyst: Gasu_03710, branched-chain-amino-acid:2-oxoglutarate transaminase activity (EC 2.6.1.42)
Where:
  L-Glu = L-glutamate(1-)
  L-Ile = L-isoleucine zwitterion
  2OG = 2-oxoglutarate(2-)

Participating genes (5): Gasu_03710, Gasu_05610, Gasu_26990, Gasu_39250, Gasu_53750